MapMan bin: Solute transport > carrier-mediated transport > MFS-type transporter superfamily > anion transporter *(NRT1/PTR)
Species: Solanum tuberosum
Database: MapMan bin assignment (Mercator4 v7, UniTato)
Identifier: 24.2.2.7
Parent bin: Solute transport > carrier-mediated transport > MFS-type transporter superfamily

Genes assigned to this bin (102):
Soltu.DM.01G002000, Soltu.DM.01G029520, Soltu.DM.01G031830, Soltu.DM.01G036060, Soltu.DM.01G041230, Soltu.DM.01G042030, Soltu.DM.02G002170, Soltu.DM.02G002180, Soltu.DM.02G013020, Soltu.DM.02G013030, Soltu.DM.02G032470, Soltu.DM.03G001060, Soltu.DM.03G027150, Soltu.DM.03G027330, Soltu.DM.03G027340, Soltu.DM.03G027350, Soltu.DM.03G035250, Soltu.DM.03G035260, Soltu.DM.03G035270, Soltu.DM.03G035290, Soltu.DM.04G000090, Soltu.DM.04G001100, Soltu.DM.04G034440, Soltu.DM.04G034450, Soltu.DM.04G034460,
Soltu.DM.05G002970, Soltu.DM.05G006410, Soltu.DM.05G006420, Soltu.DM.05G006490, Soltu.DM.05G007760, Soltu.DM.05G007770, Soltu.DM.05G007780, Soltu.DM.05G007790, Soltu.DM.05G007800, Soltu.DM.05G007830, Soltu.DM.05G007840, Soltu.DM.05G007850, Soltu.DM.05G007860, Soltu.DM.05G007880, Soltu.DM.05G007890, Soltu.DM.06G005440, Soltu.DM.06G006610, Soltu.DM.06G010750, Soltu.DM.06G017770, Soltu.DM.06G020530, Soltu.DM.06G026210, Soltu.DM.06G026710, Soltu.DM.06G030800, Soltu.DM.06G030810, Soltu.DM.06G030830,
Soltu.DM.06G030840, Soltu.DM.06G030850, Soltu.DM.06G030890, Soltu.DM.06G030900, Soltu.DM.06G030910, Soltu.DM.06G030920, Soltu.DM.06G030930, Soltu.DM.06G030940, Soltu.DM.06G030950, Soltu.DM.06G032050, Soltu.DM.07G004180, Soltu.DM.07G009540, Soltu.DM.07G015520, Soltu.DM.07G016420, Soltu.DM.08G000520, Soltu.DM.08G001210, Soltu.DM.08G011620, Soltu.DM.08G015430, Soltu.DM.08G022980, Soltu.DM.08G025260, Soltu.DM.09G000570, Soltu.DM.09G000580, Soltu.DM.09G001520, Soltu.DM.09G005930, Soltu.DM.09G007950,
Soltu.DM.09G022070, Soltu.DM.09G022220, Soltu.DM.09G027090, Soltu.DM.10G009080, Soltu.DM.10G010160, Soltu.DM.10G021620, Soltu.DM.10G022970, Soltu.DM.10G023000, Soltu.DM.10G023010, Soltu.DM.11G015060, Soltu.DM.11G016250, Soltu.DM.11G025850, Soltu.DM.11G025860, Soltu.DM.11G025870, Soltu.DM.12G004560, Soltu.DM.12G005280, Soltu.DM.12G010400, Soltu.DM.12G011470, Soltu.DM.12G011480, Soltu.DM.12G011490, Soltu.DM.12G011510, Soltu.DM.12G023520, Soltu.DM.12G025090, Sotub04g025350, Sotub05g007900,
Sotub07g025400, Sotub07g025410
